RrC1823_p3 targets
Raphanus raphanistrum, PlantRegMap

Method: promoter scan with the factor's binding motif, no further support

Genes with the motif in their promoter (475):
RrC10109_p1 RrC10163_p1 RrC10165_p2 RrC10212_p1 RrC10225_p1 RrC10228_p1 RrC1027_p4 RrC10320_p2 RrC1034_p2 RrC1034_p3 RrC10368_p1 RrC1038_p1 RrC1041_p2 RrC1049_p2 RrC10550_p2 RrC10678_p1 RrC106_p2 RrC10706_p1 RrC10753_p1 RrC10755_p1 RrC107_p6 RrC1081_p3 RrC10896_p2 RrC10_p12 RrC11006_p1
RrC11059_p1 RrC11070_p1 RrC11076_p1 RrC11203_p1 RrC1127_p5 RrC11327_p1 RrC1133_p6 RrC11362_p1 RrC1146_p3 RrC11508_p1 RrC1150_p1 RrC11510_p1 RrC11510_p2 RrC11621_p1 RrC1163_p5 RrC1172_p7 RrC117_p4 RrC1182_p3 RrC11869_p1 RrC1193_p2 RrC11981_p1 RrC12220_p1 RrC1222_p6 RrC1233_p3 RrC1246_p3
RrC124_p1 RrC12541_p1 RrC12634_p1 RrC1266_p5 RrC1268_p4 RrC1280_p4 RrC1283_p5 RrC1283_p6 RrC1286_p4 RrC12987_p1 RrC129_p3 RrC1308_p6 RrC130_p4 RrC13154_p1 RrC1319_p3 RrC131_p5 RrC13210_p2 RrC1322_p1 RrC13263_p1 RrC13300_p2 RrC13366_p2 RrC1356_p1 RrC13655_p2 RrC1374_p2 RrC13768_p1
RrC1378_p2 RrC13812_p2 RrC1400_p4 RrC1421_p3 RrC14292_p1 RrC14804_p1 RrC14853_p1 RrC1486_p3 RrC1493_p1 RrC14941_p1 RrC149_p9 RrC1527_p1 RrC1532_p6 RrC1534_p5 RrC1538_p2 RrC15394_p1 RrC153_p8 RrC1541_p4 RrC1545_p3 RrC1546_p4 RrC15545_p1 RrC15584_p1 RrC15590_p1 RrC156_p7 RrC15725_p1
RrC15828_p1 RrC15860_p2 RrC15924_p1 RrC15939_p1 RrC160_p1 RrC1634_p5 RrC163_p5 RrC163_p6 RrC16422_p2 RrC16426_p1 RrC16456_p1 RrC1645_p1 RrC1652_p4 RrC1659_p4 RrC165_p7 RrC1660_p2 RrC16637_p1 RrC167_p10 RrC167_p4 RrC1681_p2 RrC1684_p2 RrC168_p4 RrC168_p5 RrC1691_p1 RrC1699_p5
RrC169_p11 RrC17024_p1 RrC1702_p4 RrC1706_p4 RrC1708_p3 RrC170_p4 RrC1716_p2 RrC17472_p1 RrC17472_p2 RrC17676_p1 RrC17677_p1 RrC17720_p2 RrC17861_p1 RrC17920_p1 RrC1800_p4 RrC18022_p1 RrC18022_p2 RrC18057_p2 RrC18198_p1 RrC18229_p2 RrC18240_p1 RrC1832_p1 RrC1836_p5 RrC18560_p1 RrC18575_p1
RrC1898_p1 RrC19006_p1 RrC1904_p4 RrC19109_p1 RrC1923_p1 RrC19290_p1 RrC192_p7 RrC1933_p2 RrC19395_p2 RrC1939_p2 RrC193_p11 RrC19434_p1 RrC19444_p1 RrC1958_p3 RrC1963_p2 RrC19662_p2 RrC1972_p3 RrC19842_p1 RrC1986_p1 RrC1986_p2 RrC19908_p1 RrC1998_p1 RrC1_p12 RrC1_p5 RrC2027_p1
RrC2048_p1 RrC2050_p2 RrC20517_p1 RrC20589_p1 RrC20769_p1 RrC20802_p1 RrC20862_p1 RrC2096_p5 RrC21145_p1 RrC21382_p1 RrC21645_p2 RrC216_p6 RrC21708_p1 RrC2221_p1 RrC22289_p2 RrC22356_p1 RrC22772_p1 RrC22797_p1 RrC23081_p1 RrC2313_p6 RrC2343_p5 RrC23550_p1 RrC2360_p4 RrC2377_p3 RrC23850_p1
RrC2396_p2 RrC2425_p2 RrC2439_p1 RrC2482_p1 RrC2487_p1 RrC2494_p1 RrC24_p6 RrC2500_p1 RrC25194_p1 RrC25651_p1 RrC25806_p1 RrC2587_p2 RrC2592_p2 RrC2604_p1 RrC2604_p2 RrC26200_p1 RrC2634_p1 RrC26598_p1 RrC267_p3 RrC26842_p1 RrC26857_p1 RrC2695_p2 RrC2715_p2 RrC2726_p2 RrC27279_p1
RrC2737_p2 RrC2737_p5 RrC27438_p1 RrC27438_p2 RrC2763_p3 RrC2783_p3 RrC2793_p2 RrC280_p2 RrC2827_p1 RrC2864_p1 RrC2871_p3 RrC2887_p1 RrC28_p9 RrC2906_p1 RrC290_p6 RrC2911_p3 RrC291_p8 RrC2923_p3 RrC29256_p1 RrC2925_p2 RrC2936_p2 RrC2941_p2 RrC2982_p4 RrC2985_p2 RrC299_p5
RrC30012_p1 RrC300_p6 RrC300_p9 RrC3014_p3 RrC30373_p1 RrC3062_p4 RrC30_p14 RrC31020_p1 RrC310_p3 RrC31427_p1 RrC3184_p1 RrC3193_p2 RrC3198_p1 RrC31_p3 RrC324_p9 RrC326_p1 RrC3293_p1 RrC33943_p1 RrC3440_p2 RrC3457_p4 RrC3488_p2 RrC3527_p1 RrC357_p9 RrC35957_p1 RrC359_p6
RrC3602_p2 RrC362_p3 RrC3632_p3 RrC3642_p2 RrC3645_p1 RrC36791_p1 RrC3715_p2 RrC3745_p3 RrC3749_p1 RrC3757_p2 RrC380_p7 RrC380_p8 RrC3836_p2 RrC3838_p1 RrC3857_p1 RrC3861_p4 RrC386_p6 RrC388_p5 RrC3908_p1 RrC3917_p1 RrC3940_p1 RrC3941_p1 RrC3950_p3 RrC397_p10 RrC3980_p2
RrC39813_p1 RrC4117_p2 RrC4155_p2 RrC415_p2 RrC421_p5 RrC422_p4 RrC4240_p1 RrC43352_p1 RrC4336_p4 RrC4343_p2 RrC4365_p2 RrC4391_p3 RrC43_p11 RrC43_p12 RrC441_p5 RrC4438_p3 RrC450_p1 RrC452_p7 RrC45532_p1 RrC4554_p3 RrC4565_p6 RrC4582_p2 RrC4586_p2 RrC45_p3 RrC4604_p3
RrC4642_p1 RrC4669_p1 RrC482_p4 RrC4830_p2 RrC4937_p1 RrC4942_p3 RrC5042_p3 RrC507_p3 RrC5104_p1 RrC5136_p1 RrC514_p4 RrC5160_p3 RrC5167_p2 RrC5197_p1 RrC5223_p1 RrC534_p2 RrC5367_p2 RrC5398_p1 RrC5411_p1 RrC5421_p2 RrC5429_p3 RrC5502_p1 RrC5540_p1 RrC5569_p1 RrC5673_p1
RrC5688_p1 RrC5742_p1 RrC5744_p1 RrC5756_p2 RrC5824_p2 RrC5850_p2 RrC588_p4 RrC5892_p3 RrC5962_p1 RrC5_p8 RrC600_p5 RrC603_p7 RrC6071_p2 RrC6076_p2 RrC615_p2 RrC619_p3 RrC622_p3 RrC623_p2 RrC6286_p3 RrC6332_p1 RrC6410_p1 RrC6454_p2 RrC6455_p1 RrC6520_p1 RrC6577_p1
RrC65_p10 RrC662_p2 RrC67_p3 RrC6821_p1 RrC6873_p2 RrC6887_p2 RrC68_p11 RrC68_p5 RrC68_p7 RrC6942_p1 RrC700_p2 RrC700_p3 RrC7017_p1 RrC702_p2 RrC706_p6 RrC70_p4 RrC7182_p1 RrC7183_p1 RrC7245_p2 RrC7303_p1 RrC7326_p2 RrC7343_p2 RrC7350_p1 RrC740_p5 RrC740_p6
RrC7433_p3 RrC748_p1 RrC7565_p1 RrC760_p1 RrC763_p4 RrC763_p5 RrC7651_p1 RrC7783_p2 RrC7814_p1 RrC783_p1 RrC785_p2 RrC786_p4 RrC786_p5 RrC7917_p2 RrC791_p5 RrC7977_p3 RrC7_p16 RrC8085_p2 RrC80_p10 RrC8110_p2 RrC8112_p1 RrC8189_p1 RrC8233_p1 RrC825_p3 RrC8329_p2
RrC8363_p2 RrC8403_p1 RrC8479_p1 RrC852_p2 RrC857_p8 RrC85_p3 RrC85_p7 RrC861_p7 RrC864_p1 RrC8687_p3 RrC8754_p1 RrC8779_p2 RrC8801_p1 RrC8816_p2 RrC8833_p2 RrC894_p5 RrC8960_p1 RrC8987_p1 RrC8_p6 RrC900_p7 RrC900_p8 RrC9023_p1 RrC9025_p1 RrC912_p6 RrC9171_p2
RrC9172_p1 RrC9191_p1 RrC9261_p1 RrC927_p1 RrC9308_p1 RrC9321_p1 RrC937_p4 RrC94_p10 RrC9504_p1 RrC9509_p2 RrC9511_p1 RrC9550_p1 RrC9552_p1 RrC969_p6 RrC9770_p1 RrC9775_p2 RrC977_p5 RrC9828_p1 RrC9847_p1 RrC9847_p2 RrC9911_p1 RrC9941_p2 RrC9946_p1 RrC9953_p1 RrC997_p2
